30174.t000331 targets
Ricinus communis, PlantRegMap

Method: promoter motif matches that lie in conserved elements or pass the FunTFBS conservation filter

Targets with a functional binding site (FunTFBS) (25):
29852.t000057, 30138.t000087, 27504.t000007, 29739.t000050, 29883.t000029, 29630.t000032, 29647.t000101, 29807.t000022, 30055.t000077, 29912.t000215, 29736.t000024, 29726.t000009, 30054.t000017, 29726.t000089, 29933.t000033, 28838.t000004, 29804.t000040, 28152.t000050, 30147.t000344, 30137.t000012, 29973.t000013, 30185.t000019, 30169.t000124, 29611.t000012, 29904.t000022

Targets with a motif in a conserved element (68):
29827.t000014, 30147.t000414, 29866.t000017, 30170.t000503, 28592.t000018, 29482.t000004, 30192.t000017, 30146.t000101, 29739.t000090, 30148.t000005, 30099.t000086, 29982.t000004, 29653.t000011, 30152.t000046, 30198.t000040, 29742.t000046, 29736.t000010, 30147.t000672, 27482.t000005, 29916.t000002, 29841.t000010, 29801.t000086, 30190.t000167, 30128.t000449, 29883.t000085,
29930.t000018, 29881.t000009, 29737.t000020, 29929.t000231, 30147.t000650, 29652.t000002, 29929.t000063, 29933.t000010, 29333.t000016, 29808.t000015, 29939.t000017, 27766.t000001, 30174.t000081, 29668.t000005, 30169.t000219, 29908.t000102, 30138.t000091, 29904.t000174, 29923.t000004, 29680.t000065, 30131.t000011, 30076.t000051, 30068.t000068, 29904.t000055, 30156.t000008,
29889.t000115, 39482.t000005, 29917.t000054, 29585.t000004, 29788.t000019, 28670.t000002, 29739.t000088, 29662.t000002, 27504.t000016, 30064.t000007, 29736.t000109, 29991.t000039, 29805.t000015, 29827.t000127, 30026.t000007, 29917.t000076, 29724.t000042, 30055.t000065
